Fatty acids biosynthesis in Aromatoleum aromaticum EbN1

Genome GCF_000025965.1 (Betaproteobacteria); 15 of 15 orthologous groups present.

- AccA, Acetyl-CoA carboxylase alpha subunit (COG0825; EC 6.4.1.2): EBN1_RS11685 (WP_011238161.1, 322 aa)
- AccB, Biotin carboxyl carrier protein (COG0511): EBN1_RS00900 (WP_011236025.1, 163 aa), EBN1_RS04185 (WP_011236660.1, 150 aa), EBN1_RS16290 (WP_011239067.1, 162 aa)
- AccC, Biotin carboxylase (COG0439; EC 6.3.4.14): EBN1_RS04190 (WP_011236661.1, 454 aa)
- AccD, Acetyl-CoA carboxylase beta subunit (COG0777; EC 6.4.1.2): EBN1_RS13465 (WP_011238509.1, 289 aa)
- FabD, Malonyl CoA-acyl carrier protein transacylase (COG0331; EC 2.3.1.39): EBN1_RS15445 (WP_011238906.1, 309 aa)
- FabH, 3-oxoacyl-[acyl-carrier-protein] synthase III (COG0332; EC 2.3.1.41;EC 2.3.1.180): EBN1_RS15440 (WP_011238905.1, 321 aa)
- FabG, 3-oxoacyl-[acyl-carrier-protein] reductase (COG1028; EC 1.1.1.100): EBN1_RS00870 (WP_011236019.1, 248 aa), EBN1_RS00875 (WP_011236020.1, 267 aa), EBN1_RS01890 (WP_011236225.1, 248 aa), EBN1_RS01925 (WP_011236232.1, 264 aa), EBN1_RS05370 (WP_011236900.1, 248 aa), EBN1_RS05375 (WP_011236901.1, 250 aa), EBN1_RS05490 (WP_011236927.1, 255 aa), EBN1_RS06585 (WP_011237148.1, 249 aa), EBN1_RS09450 (WP_011237721.1, 248 aa), EBN1_RS11630 (WP_011238151.1, 236 aa), EBN1_RS13300 (WP_011238480.1, 246 aa), EBN1_RS13305 (WP_011238482.1, 246 aa), EBN1_RS14490 (WP_011238716.1, 255 aa), EBN1_RS14980 (WP_011238813.1, 248 aa), EBN1_RS15045 (WP_011238826.1, 255 aa), EBN1_RS15450 (WP_011238907.1, 252 aa), EBN1_RS16015 (WP_241762750.1, 300 aa), EBN1_RS16325 (WP_011239074.1, 249 aa), EBN1_RS16455 (WP_011239101.1, 262 aa), EBN1_RS17215 (WP_011239251.1, 250 aa), EBN1_RS19700 (WP_011239746.1, 288 aa), EBN1_RS19900 (WP_011239784.1, 239 aa), EBN1_RS22705 (WP_011254957.1, 247 aa), EBN1_RS22790 (WP_083783047.1, 49 aa), EBN1_RS22815 (WP_241762891.1, 155 aa)
- FabA, 3-hydroxymyristoyl/3-hydroxydecanoyl-[acyl carrier protein] dehydratase (COG0764; EC 4.2.1.59): EBN1_RS17020 (WP_011239210.1, 145 aa), EBN1_RS19855 (WP_041646629.1, 100 aa)
- FabI, Enoyl-[acyl-carrier-protein] reductase (COG0623; EC 1.3.1.9): EBN1_RS18870 (WP_011239582.1, 263 aa)
- FabB, 3-oxoacyl-[acyl-carrier-protein] synthase (COG0304; EC 2.3.1.41): EBN1_RS15460 (WP_011238909.1, 412 aa), EBN1_RS19885 (WP_011239781.1, 395 aa)
- PaaJ, Acetyl-CoA acetyltransferase (COG0183; EC 2.3.1.9): EBN1_RS00865 (WP_011236018.1, 394 aa), EBN1_RS05240 (WP_011236874.1, 402 aa), EBN1_RS05380 (WP_011236902.1, 389 aa), EBN1_RS05755 (WP_011236978.1, 401 aa), EBN1_RS06455 (WP_011237125.1, 399 aa), EBN1_RS06480 (WP_011237130.1, 426 aa), EBN1_RS07800 (WP_011237396.1, 402 aa), EBN1_RS10175 (WP_011237874.1, 396 aa), EBN1_RS14695 (WP_011238757.1, 393 aa), EBN1_RS15040 (WP_011238825.1, 421 aa), EBN1_RS16025 (WP_241762751.1, 400 aa), EBN1_RS16170 (WP_011239044.1, 401 aa), EBN1_RS16350 (WP_011239079.1, 395 aa), EBN1_RS22840 (WP_011254935.1, 387 aa), EBN1_RS22865 (WP_011254930.1, 391 aa), EBN1_RS22900 (WP_011254922.1, 395 aa)
- FadB, 3-hydroxyacyl-CoA dehydrogenase (COG1250; EC 1.1.1.35): EBN1_RS05245 (WP_011236875.1, 506 aa), EBN1_RS05740 (WP_011236975.1, 671 aa), EBN1_RS06460 (WP_011237126.1, 797 aa), EBN1_RS06475 (WP_041645920.1, 677 aa), EBN1_RS09900 (WP_011237815.1, 509 aa), EBN1_RS13360 (WP_011238487.1, 283 aa), EBN1_RS15900 (WP_011238991.1, 443 aa), EBN1_RS22860 (WP_173361299.1, 296 aa), EBN1_RS22895 (WP_011254923.1, 282 aa)
- CaiD, Enoyl-CoA hydratase/carnithine racemase (COG1024; EC 4.2.1.17;EC 4.2.1.149): EBN1_RS01880 (WP_011236223.1, 253 aa), EBN1_RS01885 (WP_011236224.1, 272 aa), EBN1_RS03700 (WP_011236567.1, 258 aa), EBN1_RS05250 (WP_011236876.1, 256 aa), EBN1_RS05345 (WP_011236895.1, 256 aa), EBN1_RS05510 (WP_011236931.1, 257 aa), EBN1_RS05740 (WP_011236975.1, 671 aa), EBN1_RS06120 (WP_011237056.1, 260 aa), EBN1_RS06450 (WP_011237124.1, 266 aa), EBN1_RS06460 (WP_011237126.1, 797 aa), EBN1_RS06475 (WP_041645920.1, 677 aa), EBN1_RS07785 (WP_011237393.1, 557 aa), EBN1_RS09895 (WP_011237814.1, 272 aa), EBN1_RS10185 (WP_011237876.1, 263 aa), EBN1_RS10305 (WP_011237898.1, 260 aa), EBN1_RS14965 (WP_011238810.1, 259 aa), EBN1_RS14975 (WP_011238812.1, 376 aa), EBN1_RS15035 (WP_011238824.1, 264 aa), EBN1_RS15895 (WP_011238990.1, 266 aa), EBN1_RS16175 (WP_011239045.1, 267 aa), EBN1_RS18460 (WP_011239501.1, 266 aa), EBN1_RS22740 (WP_011254952.1, 268 aa), EBN1_RS22855 (WP_011254932.1, 263 aa)
- CaiA, Acyl-CoA dehydrogenase (COG1960; EC 1.3.99.-): EBN1_RS01920 (WP_011236231.1, 392 aa), EBN1_RS05350 (WP_011236896.1, 406 aa), EBN1_RS05480 (WP_011236925.1, 384 aa), EBN1_RS05500 (WP_011236929.1, 382 aa), EBN1_RS05580 (WP_011236945.1, 542 aa), EBN1_RS05775 (WP_011236983.1, 377 aa), EBN1_RS06485 (WP_011237131.1, 829 aa), EBN1_RS08420 (WP_011237524.1, 395 aa), EBN1_RS10180 (WP_011237875.1, 377 aa), EBN1_RS12180 (WP_011238262.1, 382 aa), EBN1_RS13120 (WP_011238443.1, 397 aa), EBN1_RS15050 (WP_011238827.1, 599 aa), EBN1_RS15940 (WP_011238999.1, 382 aa), EBN1_RS16005 (WP_011239011.1, 398 aa), EBN1_RS16010 (WP_011239012.1, 379 aa), EBN1_RS18430 (WP_011239495.1, 597 aa), EBN1_RS21810 (WP_011255092.1, 385 aa), EBN1_RS21815 (WP_011255091.1, 327 aa), EBN1_RS22835 (WP_011254936.1, 386 aa)
- AcpP, Acyl carrier protein (COG0236): EBN1_RS15455 (WP_011238908.1, 79 aa), EBN1_RS19840 (WP_011239773.1, 98 aa)
